Pathway: Virion - Lassa virus and SFTS virus - Frankliniella occidentalis (western flower thrips)
KEGG pathway foc03273
Organism: Frankliniella occidentalis (western flower thrips) (Eukaryotes > Animals > Insects > other Insecta)
The steps and any description are KEGG's general ones. This genome's genes are matched to them by orthology.
Class: Genetic Information Processing > Information processing in viruses

Genes:
  Dg (113202056): dystroglycan 1 [K06265]
  113217327: lysosome-associated membrane glycoprotein 1 isoform X1 [K06528]
  zip (113218129): myosin heavy chain, non-muscle [K10352]
